# Multi-process regulation > pyrophosphate homeostasis > proton-translocating pyrophosphatase (VHP1)

Organism: Eucalyptus grandis
Source: MapMan bin assignment (PLAZA 5.0)

Genes assigned to this bin (10):
- Eucgr.L02795
- LOC104414666 (pyrophosphate-energized vacuolar membrane proton pump)
- LOC104423194 (pyrophosphate-energized vacuolar membrane proton pump 1)
- LOC104428252 (pyrophosphate-energized vacuolar membrane proton pump)
- LOC104437836 (pyrophosphate-energized vacuolar membrane proton pump 1)
- LOC104438616 (pyrophosphate-energized vacuolar membrane proton pump)
- LOC104439977 (pyrophosphate-energized vacuolar membrane proton pump)
- LOC104439978 (pyrophosphate-energized vacuolar membrane proton pump 1)
- LOC104439979 (pyrophosphate-energized vacuolar membrane proton pump 1)
- LOC104439980 (pyrophosphate-energized vacuolar membrane proton pump 1)

Identifier: 27.6.3
Parent bin: Multi-process regulation > pyrophosphate homeostasis
